A KEGG organism pathway
Organism: Streptomyces albireticuli (Prokaryotes > Bacteria > Actinomycetota > Streptomyces)
Projected from a reference pathway through KEGG orthologs, so not all of it need apply to this organism.

Reactions
L-Methionine => S-Adenosyl-L-methionine. Orthophosphate + Diphosphate + S-Adenosyl-L-methionine <=> ATP + L-Methionine + H2O (R00177, EC 2.5.1.6). Catalysed by S-adenosylmethionine synthetase: metK (SMD11_5558), metK (SMD11_6761).
cis-beta-D-Glucosyl-2-hydroxycinnamate => cis-2-Hydroxycinnamate. cis-beta-D-Glucosyl-2-hydroxycinnamate + H2O <=> cis-2-Hydroxycinnamate + D-Glucose (R04998, EC 3.2.1.21). Catalysed by beta-glucosidase: bglB (SMD11_4385).

This pathway is Biosynthesis of various plant secondary metabolites - Streptomyces albireticuli.
KEGG pathway salj00999
Class: Metabolism > Biosynthesis of other secondary metabolites
